A KEGG organism pathway
Organism: Mycolicibacter hiberniae (Prokaryotes > Bacteria > Actinomycetota > Mycolicibacter)
The steps and any description are KEGG's general ones. This genome's genes are matched to them by orthology.

Reaction sequence 1
1. Acetyl-CoA <=> Acetyl phosphate. Acetyl-CoA + Orthophosphate <=> CoA + Acetyl phosphate (R00230, EC 2.3.1.8). Catalysed by phosphate acetyltransferase: pta (MHIB_24690).
2. Acetyl phosphate <=> Acetate. ATP + Acetate <=> ADP + Acetyl phosphate (R00315, EC 2.7.2.1). Catalysed by acetate kinase: ackA (MHIB_24680).

Reaction sequence 2 (genes listed for only part of it)
1. Acetyl-CoA => Pyruvate. 2 Reduced ferredoxin + Acetyl-CoA + CO2 + 2 H+ <=> 2 Oxidized ferredoxin + Pyruvate + CoA (R01196, EC 1.2.7.11). Catalysed by 2-oxoglutarate/2-oxoacid ferredoxin oxidoreductase subunit alpha: MHIB_09080; 2-oxoglutarate/2-oxoacid ferredoxin oxidoreductase subunit beta: MHIB_09090.
2. Pyruvate => Phosphoenolpyruvate. Reaction R00199 or R00206. No gene is listed for this step.
3. Phosphoenolpyruvate => Oxaloacetate. Reaction R00345. No gene is listed for this step.
Alternative to steps 2-3: Pyruvate => Oxaloacetate. ATP + Pyruvate + HCO3- <=> ADP + Orthophosphate + Oxaloacetate (R00344, EC 6.4.1.1). Catalysed by pyruvate carboxylase: pyc (MHIB_21030).
4. Oxaloacetate => (S)-Malate. (S)-Malate + NAD+ <=> Oxaloacetate + NADH + H+ (R00342, EC 1.1.1.37). Catalysed by malate dehydrogenase: mdh (MHIB_07270).
5. (S)-Malate <=> Fumarate. (S)-Malate <=> Fumarate + H2O (R01082, EC 4.2.1.2). Catalysed by fumarate hydratase, class II: fumC (MHIB_06070).
6. Fumarate <=> Succinate. Quinone + Succinate <=> Hydroquinone + Fumarate (R02164, EC 1.3.5.1). Catalysed by succinate dehydrogenase flavoprotein subunit: sdhA (MHIB_25610), MHIB_32840; succinate dehydrogenase iron-sulfur subunit: sdhB (MHIB_25620), MHIB_32850; succinate dehydrogenase cytochrome b subunit: MHIB_25590; succinate dehydrogenase membrane anchor subunit: MHIB_25600.
7. Succinate => Succinyl-CoA. ATP + Succinate + CoA <=> ADP + Orthophosphate + Succinyl-CoA (R00405, EC 6.2.1.5). Catalysed by succinyl-CoA synthetase alpha subunit: sucD (MHIB_03950); succinyl-CoA synthetase beta subunit: sucC (MHIB_03940).
8. Succinyl-CoA => 2-Oxoglutarate. 2 Reduced ferredoxin + Succinyl-CoA + CO2 + 2 H+ <=> 2 Oxidized ferredoxin + 2-Oxoglutarate + CoA (R01197, EC 1.2.7.11, 1.2.7.3). Catalysed by 2-oxoglutarate/2-oxoacid ferredoxin oxidoreductase subunit alpha: MHIB_09080; 2-oxoglutarate/2-oxoacid ferredoxin oxidoreductase subunit beta: MHIB_09090.
9. 2-Oxoglutarate => Isocitrate. Isocitrate + NADP+ <=> 2-Oxoglutarate + CO2 + NADPH + H+ (R00267, EC 1.1.1.42). Catalysed by isocitrate dehydrogenase: icd2 (MHIB_25930).
10. Isocitrate => cis-Aconitate. Isocitrate <=> cis-Aconitate + H2O (R01900, EC 4.2.1.3). Catalysed by aconitate hydratase A / 2-methylisocitrate dehydratase: MHIB_15410, acnA (MHIB_16860).
11. cis-Aconitate => Citrate. Citrate <=> cis-Aconitate + H2O (R01325, EC 4.2.1.3). Catalysed by aconitate hydratase A / 2-methylisocitrate dehydratase: MHIB_15410, acnA.
12. Citrate => (3S)-Citryl-CoA. Reaction R01322. No gene is listed for this step.
13. (3S)-Citryl-CoA => Oxaloacetate + Acetyl-CoA. Reaction R00354. No gene is listed for this step.

Further reactions
Acetyl-CoA => Malonyl-CoA. ATP + Acetyl-CoA + HCO3- <=> ADP + Orthophosphate + Malonyl-CoA (R00742, EC 6.4.1.2). Catalysed by acetyl-CoA carboxylase biotin carboxyl carrier protein: MHIB_23580.
(S)-Methylmalonyl-CoA => (R)-Methylmalonyl-CoA. (R)-Methylmalonyl-CoA <=> (S)-Methylmalonyl-CoA (R02765, EC 5.1.99.1). Catalysed by methylmalonyl-CoA/ethylmalonyl-CoA epimerase: mce (MHIB_08160).
(R)-Methylmalonyl-CoA <=> Succinyl-CoA (R00833, EC 5.4.99.2). Catalysed by methylmalonyl-CoA mutase: MHIB_16690, mutA (MHIB_16700); methylmalonyl-CoA mutase, N-terminal domain: MHIB_02210; methylmalonyl-CoA mutase, C-terminal domain: MHIB_02220.
2-Methylfumaryl-CoA <=> 3-Methylfumaryl-CoA (R09283, EC 5.4.1.3). Catalysed by 2-methylfumaryl-CoA isomerase: MHIB_34980.
Acetoacetyl-CoA => Acetyl-CoA. 2 Acetyl-CoA <=> CoA + Acetoacetyl-CoA (R00238, EC 2.3.1.16, 2.3.1.9). Catalysed by acetyl-CoA C-acetyltransferase: fadA_2 (MHIB_02680), MHIB_03960, MHIB_05810, MHIB_08170, MHIB_13660, MHIB_14320, MHIB_27930, MHIB_28120, MHIB_30550, MHIB_30820, fadA6 (MHIB_31020), fadA2 (MHIB_32910).
10-Formyltetrahydrofolate => 5,10-Methenyltetrahydrofolate. 5,10-Methenyltetrahydrofolate + H2O <=> 10-Formyltetrahydrofolate + H+ (R01655, EC 3.5.4.9). Catalysed by methylenetetrahydrofolate dehydrogenase (NADP+) / methenyltetrahydrofolate cyclohydrolase: folD (MHIB_26060).
5,10-Methenyltetrahydrofolate => 5,10-Methylenetetrahydrofolate. 5,10-Methylenetetrahydrofolate + NADP+ <=> 5,10-Methenyltetrahydrofolate + NADPH (R01220, EC 1.5.1.5). Catalysed by methylenetetrahydrofolate dehydrogenase (NADP+) / methenyltetrahydrofolate cyclohydrolase: folD.
Acetate => Acetyl-CoA. ATP + Acetate + CoA <=> AMP + Diphosphate + Acetyl-CoA (R00235, EC 6.2.1.1). Catalysed by acetyl-CoA synthetase: MHIB_32080.

This pathway is Carbon fixation pathways in prokaryotes - Mycolicibacter hiberniae.
KEGG pathway mhib00720
Class: Metabolism > Energy metabolism

Carbon fixation is an important pathway for autotrophs living in various environments. Plants and cyanobacteria fix CO2 as organic compounds using solar energy mainly by the reductive pentose phosphate cycle (also called Calvin cycle, Calvin-Benson cycle, or Calvin-Benson-Bassham cycle). There are, at least, five additional carbon fixation pathways known to exist in autotrophic bacteria and archaea, which differ in reducing compounds, energy source, and oxygen sensitivity of enzymes. (i) The reductive citric acid cycle (Arnon-Buchanan cycle) is found in microaerophiles and anaerobes, such as green sulfur bacteria. In one complete turn of this cycle, four molecules of CO2 are fixed by the enzymes that are sensitive to oxygen, resulting in the production of one molecule of oxaloacetate, which is itself an intermediate of the cycle. (ii) The reductive acetyl-CoA pathway (Wood-Ljungdahl pathway) is found in strictly anaerobic bacteria and archaea (Proteobacteria, Planctomycetes, Spirochaetes, and Euryarchaeota), some of which are methane-forming. A bifunctional enzyme, carbon monoxide dehydrogenase/acetyl-CoA synthase, catalyzes the reactions from CO2 to CO and from CO2 to a methyl group, and then to generate acetyl-CoA. (iii) The 3-hydroxypropionate bicycle is found in some green non-sulphur bacteria of the family Chloroflexaceae. In one complete turn of this bicycle, three molecules of bicarbonate are converted into one molecule of pyruvate. In addition, this bicycle provides the secondary benefit of useful intermediates for biosynthesis: acetyl-CoA, glyoxylate, and succinyl-CoA. (iv) The hydroxypropionate-hydroxybutyrate cycle is found in aerobic Crenarchaeota, Acidianus, Metallosphaera, and Sulfolobales. Some of the intermediates and the carboxylation reactions are the same as in the 3-hydroxypropionate bicycle. One complete turn of this cycle generates two molecules of acetyl-CoA, one of which is reutilized in the the cycle and the other is removed for cell material biosynthesis. (v) The dicarboxylate-hydroxybutyrate cycle was named after its intermediates: succinate (a kind of dicarboxylate) and hydroxybutyrate. This cycle has been found only in Ignicoccus hospitals, a strictly anaerobic hyperthermophilic archaea. Recent genome study suggests that this cycle may exist in Desulfurococcales (to which Ignicoccus belongs) and Thermoproteales (a taxon close to the origin of archaea). The first half of the cycle, from acetyl-CoA to succinate-CoA, corresponds to the reductive citric acid cycle and the latter half of the cycle, from succinate-CoA to two molecules of acetyl-CoA, corresponds to the hydroxypropionate-hydroxybutyrate cycle.

Modules complete in this genome
Phosphate acetyltransferase-acetate kinase pathway, acetyl-CoA => acetate (M00579)
